AGORA2 Klebsiella pneumoniae ERR2221116: Starch and sucrose metabolism
Organism: Klebsiella pneumoniae ERR2221116
22 reactions and 20 genes.
Reactions are grouped by the subsystem they have in other AGORA2 strains.

- cellobiose + Water → 2 D-glucose in the cytoplasm. 1,4-beta-D-Glucan glucohydrolase (EC 3.2.1.21), encoded by ERR2221116.contigs.RAST.CDS.1421 or ERR2221116.contigs.RAST.CDS.3388 or ERR2221116.contigs.RAST.CDS.1673.
- Water + alpha-Methyl-D-glucoside ⇌ D-glucose + methanol in the cytoplasm. beta-glucosidase (methyl-alpha-D-glucoside) (EC 3.2.1.21), encoded by ERR2221116.contigs.RAST.CDS.3388 or ERR2221116.contigs.RAST.CDS.1421 or ERR2221116.contigs.RAST.CDS.1673.
- Water + beta-Methylglucoside ⇌ D-glucose + methanol in the cytoplasm. beta-glucosidase (EC 3.2.1.21), encoded by ERR2221116.contigs.RAST.CDS.1673 or ERR2221116.contigs.RAST.CDS.1421 or ERR2221116.contigs.RAST.CDS.3388.
- Water + Sucrose 6-phosphate → D-Fructose + D-Glucose 6-phosphate in the cytoplasm. beta-fructofuranosidase (EC 3.2.1.26), no gene assigned.
- D-Glucose 6-phosphate + UDPglucose → proton + alpha,alpha-Trehalose 6-phosphate + UDP in the cytoplasm. alpha,alpha-trehalose-phosphate synthase (UDP-forming) (EC 2.4.1.15), encoded by ERR2221116.contigs.RAST.CDS.795.
- Water + alpha,alpha-Trehalose 6-phosphate → D-Glucose 6-phosphate + D-glucose in the cytoplasm. trehalose-6-phosphate hydrolase (EC 3.2.1.93), encoded by ERR2221116.contigs.RAST.CDS.4888.
- Water + alpha,alpha-Trehalose 6-phosphate → hydrogenphosphate + Trehalose in the cytoplasm. trehalose-phosphatase (EC 3.1.3.12), encoded by ERR2221116.contigs.RAST.CDS.794.
- Trehalose ⇌ Maltose in the cytoplasm. maltose trehalose isomerase (EC 5.4.99.16), encoded by ERR2221116.contigs.RAST.CDS.3524.
- Maltose + maltotriose → D-glucose + Maltotetraose in the cytoplasm. Amylomaltase (maltotriose) (EC 2.4.1.25), encoded by ERR2221116.contigs.RAST.CDS.1891.
- Maltose + Maltotetraose → D-glucose + maltopentaose in the cytoplasm. Amylomaltase (maltotetraose) (EC 2.4.1.25), encoded by ERR2221116.contigs.RAST.CDS.1891.
- Maltose + maltopentaose → D-glucose + Maltohexaose in the cytoplasm. Amylomaltase (maltopentaose) (EC 2.4.1.25), encoded by ERR2221116.contigs.RAST.CDS.1891.
- Maltose + Maltohexaose → D-glucose + maltoheptaose in the cytoplasm. Amylomaltase (maltohexaose) (EC 2.4.1.25), encoded by ERR2221116.contigs.RAST.CDS.1891.
- maltoheptaose + hydrogenphosphate ⇌ D-Glucose 1-phosphate + Maltohexaose in the cytoplasm. Maltodextrin phosphorylase (maltoheptaose) (EC 2.4.1.1), encoded by ERR2221116.contigs.RAST.CDS.1890.
- maltopentaose + hydrogenphosphate ⇌ D-Glucose 1-phosphate + Maltotetraose in the cytoplasm. Maltodextrin phosphorylase (maltopentaose) (EC 2.4.1.1), encoded by ERR2221116.contigs.RAST.CDS.1890.
- Maltohexaose + hydrogenphosphate ⇌ D-Glucose 1-phosphate + maltopentaose in the cytoplasm. Maltodextrin phosphorylase (maltohexaose) (EC 2.4.1.1), encoded by ERR2221116.contigs.RAST.CDS.1890.
- Water + Maltose → 2 D-glucose in the cytoplasm. Alpha-Glucosidase (EC 3.2.1.20), encoded by ERR2221116.contigs.RAST.CDS.3193 or ERR2221116.contigs.RAST.CDS.2018.
- Acetyl-CoA + Maltose ⇌ Acetyl-maltose + Coenzyme A in the cytoplasm. maltose O-acetyltransferase (EC 2.3.1.79), encoded by ERR2221116.contigs.RAST.CDS.2121.
- Water + Trehalose → 2 D-glucose in the cytoplasm. Alpha, Alpha-Trehalase (EC 3.2.1.28), encoded by ERR2221116.contigs.RAST.CDS.890 or ERR2221116.contigs.RAST.CDS.1806.
- ADP alpha-D-glucoside(2-) → ADP + Glycogen + proton in the cytoplasm. glycogen synthase (ADPGlc) (EC 2.4.1.21), encoded by ERR2221116.contigs.RAST.CDS.1881.
- Glycogen + hydrogenphosphate → D-Glucose 1-phosphate in the cytoplasm. glycogen phosphorylase, encoded by ERR2221116.contigs.RAST.CDS.1890 or ERR2221116.contigs.RAST.CDS.1882.
- Water + Maltose 6-phosphate → D-Glucose 6-phosphate + D-glucose in the cytoplasm. maltose-6-phosphate hydrolase (EC 3.2.1.122), encoded by ERR2221116.contigs.RAST.CDS.596 or ERR2221116.contigs.RAST.CDS.3686 or ERR2221116.contigs.RAST.CDS.1115.
- Water + UDPglucose → D-Glucose 1-phosphate + 2 proton + UMP in the cytoplasm. UDPglucose Pyrophosphohydrolase (EC 3.6.1.45, 3.6.1.8, 3.6.1.9), encoded by ERR2221116.contigs.RAST.CDS.2142.

Genes: ERR2221116.contigs.RAST.CDS.1891, ERR2221116.contigs.RAST.CDS.1421, ERR2221116.contigs.RAST.CDS.3388, ERR2221116.contigs.RAST.CDS.1673, ERR2221116.contigs.RAST.CDS.1890, ERR2221116.contigs.RAST.CDS.1882, ERR2221116.contigs.RAST.CDS.1881, ERR2221116.contigs.RAST.CDS.3193, ERR2221116.contigs.RAST.CDS.2018, ERR2221116.contigs.RAST.CDS.596, ERR2221116.contigs.RAST.CDS.3686, ERR2221116.contigs.RAST.CDS.1115, ERR2221116.contigs.RAST.CDS.2121, ERR2221116.contigs.RAST.CDS.3524, ERR2221116.contigs.RAST.CDS.4888, ERR2221116.contigs.RAST.CDS.794, ERR2221116.contigs.RAST.CDS.795, ERR2221116.contigs.RAST.CDS.890, ERR2221116.contigs.RAST.CDS.1806, ERR2221116.contigs.RAST.CDS.2142